UDP-alpha-D-glucuronate biosynthesis in Micromonospora globispora

Class: Nucleotide-sugar biosynthesis. Proteins placed by automatic annotation (unreviewed entries).

Sub-pathway: UDP-alpha-D-glucuronate from UDP-alpha-D-glucose
Step 1 of 1: UDP-glucose 6-dehydrogenase (EC 1.1.1.22). Genes: DLJ46_03135 (A0A317KHI9)
  UDP-alpha-D-glucose + 2 NAD(+) + H2O = UDP-alpha-D-glucuronate + 2 NADH + 3 H(+) [RHEA:23596]
